Target: Tbc1d23
Organism: Rattus norvegicus (translated from human by orthology)
Evidence: text mining, prediction, high-throughput screens or automatic expansion of pathway diagrams; not curated as such by hand
Identifier: D4AAH9

Text-mined or predicted regulation:
Transcription factors without a cited paper, each regulates transcription of Tbc1d23: A0A8I5ZMQ8, Ets1, Fos, Foxp1, Gata2, Hnf4a, Mitf, Tfap2c [PAZAR, DoRothEA confidence D]; Sox10 [ReMap, DoRothEA confidence D]